Pathway: Pyrimidine metabolism - Shewanella benthica
KEGG pathway sbk00240
Organism: Shewanella benthica (Prokaryotes > Bacteria > other Gammaproteobacteria > Shewanella)
Derived from the reference map by orthology, which does not show that the pathway is active here.
Class: Metabolism > Nucleotide metabolism

## De novo pyrimidine biosynthesis, glutamine (+ PRPP) => UMP (module M00051, complete in this genome)
1. L-Glutamine => Carbamoyl phosphate. 2 ATP + L-Glutamine + HCO3- + H2O <=> 2 ADP + Orthophosphate + L-Glutamate + Carbamoyl phosphate (R00575, EC 6.3.5.5). Catalysed by carbamoyl-phosphate synthase large subunit: carB (SHEWBE_3942); carbamoyl-phosphate synthase small subunit: carA (SHEWBE_3943).
2. Carbamoyl phosphate => N-Carbamoyl-L-aspartate. Carbamoyl phosphate + L-Aspartate <=> Orthophosphate + N-Carbamoyl-L-aspartate (R01397, EC 2.1.3.2). Catalysed by aspartate carbamoyltransferase catalytic subunit: pyrB (SHEWBE_3735); aspartate carbamoyltransferase regulatory subunit: pyrI (SHEWBE_3734).
3. N-Carbamoyl-L-aspartate <=> (S)-Dihydroorotate. (S)-Dihydroorotate + H2O <=> N-Carbamoyl-L-aspartate (R01993, EC 3.5.2.3). Catalysed by dihydroorotase: pyrC (SHEWBE_4128).
4. (S)-Dihydroorotate <=> Orotate. (S)-Dihydroorotate + Fumarate <=> Orotate + Succinate (R01867, EC 1.3.98.1). Catalysed by dihydroorotate dehydrogenase (fumarate): pyrDA (SHEWBE_3881). Alternatively: (S)-Dihydroorotate + Quinone <=> Orotate + Hydroquinone (R01868, EC 1.3.5.2). Catalysed by dihydroorotate dehydrogenase: pyrD (SHEWBE_2399).
5. Orotate + 5-Phospho-alpha-D-ribose 1-diphosphate <=> Orotidine 5'-phosphate. Orotidine 5'-phosphate + Diphosphate <=> Orotate + 5-Phospho-alpha-D-ribose 1-diphosphate (R01870, EC 2.4.2.10). Catalysed by orotate phosphoribosyltransferase: pyrE (SHEWBE_0204).
6. Orotidine 5'-phosphate => UMP. Orotidine 5'-phosphate <=> UMP + CO2 (R00965, EC 4.1.1.23). Catalysed by orotidine-5'-phosphate decarboxylase: pyrF (SHEWBE_2780).

## Pyrimidine deoxyribonucleotide biosynthesis, UDP => dTTP (module M00938, complete in this genome)
1. UDP => dUDP. dUDP + Thioredoxin disulfide + H2O <=> Thioredoxin + UDP (R02018, EC 1.17.4.1). Catalysed by ribonucleoside-diphosphate reductase alpha chain: nrdA (SHEWBE_2793); ribonucleoside-diphosphate reductase beta chain: nrdB (SHEWBE_2794).
2. dUDP <=> dUTP. ATP + dUDP <=> ADP + dUTP (R02331, EC 2.7.4.6). Catalysed by nucleoside-diphosphate kinase: ndk (SHEWBE_3398).
3. dUTP => dUMP. dUTP + H2O <=> dUMP + Diphosphate (R02100, EC 3.6.1.23). Catalysed by dUTP diphosphatase: dut (SHEWBE_0201).
4. dUMP => dTMP. dUMP + 5,10-Methylenetetrahydrofolate <=> Dihydrofolate + dTMP (R02101, EC 2.1.1.45). Catalysed by thymidylate synthase: thyA (SHEWBE_1618).
5. dTMP => dTDP. ATP + dTMP <=> ADP + dTDP (R02094, EC 2.7.4.9). Catalysed by dTMP kinase: tmk (SHEWBE_3045).
6. dTDP <=> dTTP. ATP + dTDP <=> ADP + dTTP (R02093, EC 2.7.4.6). Catalysed by nucleoside-diphosphate kinase: ndk.

## Pyrimidine ribonucleotide biosynthesis, UMP => UDP/UTP,CDP/CTP (module M00052, complete in this genome)
1. UMP <=> UDP. ATP + UMP <=> ADP + UDP (R00158, EC 2.7.4.22). Catalysed by uridylate kinase: pyrH (SHEWBE_1931).
2. UDP <=> UTP. ATP + UDP <=> ADP + UTP (R00156, EC 2.7.4.6). Catalysed by nucleoside-diphosphate kinase: ndk.
3. UTP => CTP. ATP + UTP + Ammonia <=> ADP + Orthophosphate + CTP (R00571, EC 6.3.4.2). Catalysed by CTP synthase: pyrG (SHEWBE_3840). Alternatively: ATP + UTP + L-Glutamine + H2O <=> ADP + Orthophosphate + CTP + L-Glutamate (R00573, EC 6.3.4.2). Catalysed by CTP synthase: pyrG.
4. CTP <=> CDP. ATP + CDP <=> ADP + CTP (R00570, EC 2.7.4.6). Catalysed by nucleoside-diphosphate kinase: ndk.

## Deoxyribonucleotide biosynthesis, ADP/GDP/CDP/UDP => dATP/dGTP/dCTP/dUTP (module M00053, complete in this genome)
1. ADP => dADP. dADP + Thioredoxin disulfide + H2O <=> Thioredoxin + ADP (R02017, EC 1.17.4.1). Catalysed by ribonucleoside-diphosphate reductase alpha chain: nrdA; ribonucleoside-diphosphate reductase beta chain: nrdB.
2. dADP => dATP. ATP + dADP <=> ADP + dATP (R01137, EC 2.7.4.6). Catalysed by nucleoside-diphosphate kinase: ndk.
3. New starting compound: GDP => dGDP. dGDP + Thioredoxin disulfide + H2O <=> GDP + Thioredoxin (R02019, EC 1.17.4.1). Catalysed by ribonucleoside-diphosphate reductase alpha chain: nrdA; ribonucleoside-diphosphate reductase beta chain: nrdB.
4. dGDP => dGTP. ATP + dGDP <=> ADP + dGTP (R01857, EC 2.7.4.6). Catalysed by nucleoside-diphosphate kinase: ndk.
5. New starting compound: CDP => dCDP. dCDP + Thioredoxin disulfide + H2O <=> Thioredoxin + CDP (R02024, EC 1.17.4.1). Catalysed by ribonucleoside-diphosphate reductase alpha chain: nrdA; ribonucleoside-diphosphate reductase beta chain: nrdB.
6. dCDP <=> dCTP. ATP + dCDP <=> ADP + dCTP (R02326, EC 2.7.4.6). Catalysed by nucleoside-diphosphate kinase: ndk.
7. New starting compound: UDP => dUDP. Reaction R02018 (nrdA, nrdB), as in step 1 of module M00938.
8. dUDP <=> dUTP. Reaction R02331 (ndk), as in step 2 of module M00938.

## Further reactions
5,6-Dihydrouracil <=> 3-Ureidopropionate. 5,6-Dihydrouracil + H2O <=> 3-Ureidopropionate (R02269, EC 3.5.2.2). Catalysed by dihydropyrimidinase: hyuA (SHEWBE_3748).
(R)-5,6-Dihydrothymine <=> (R)-3-Ureidoisobutyrate. (R)-5,6-Dihydrothymine + H2O <=> (R)-3-Ureidoisobutyrate (R03055, EC 3.5.2.2). Catalysed by dihydropyrimidinase: hyuA.
Uracil => UMP. UMP + Diphosphate <=> Uracil + 5-Phospho-alpha-D-ribose 1-diphosphate (R00966, EC 2.4.2.9). Catalysed by uracil phosphoribosyltransferase: upp (SHEWBE_2325).
UMP => Uridine. UMP + H2O <=> Uridine + Orthophosphate (R00963, EC 3.1.3.5, 3.1.3.-). Catalysed by 5'-nucleotidase: SHEWBE_3659; 5'/3'-nucleotidase: surE (SHEWBE_3834); pyrimidine 5'-nucleotidase: yjjG (SHEWBE_0067); 5'-nucleotidase / UDP-sugar diphosphatase: ushA (SHEWBE_3064).
Uridine => UMP. ATP + Uridine <=> ADP + UMP (R00964, EC 2.7.1.48). Catalysed by uridine kinase: udk (SHEWBE_3048).
Uracil <=> Pseudouridine 5'-phosphate. Uracil + D-Ribose 5-phosphate <=> Pseudouridine 5'-phosphate + H2O (R01055, EC 4.2.1.70). Catalysed by pseudouridylate synthase: yeiN (SHEWBE_2734).
UMP => Uracil. UMP + H2O <=> Uracil + D-Ribose 5-phosphate (R12955, EC 3.2.2.10). Catalysed by pyrimidine/purine-5'-nucleotide nucleosidase: ygdH (SHEWBE_1852).
Uridine => UMP. UTP + Uridine <=> UDP + UMP (R00967). Catalysed by uridine kinase: udk.
Uridine => UMP. GTP + Uridine <=> GDP + UMP (R00968, EC 2.7.1.48). Catalysed by uridine kinase: udk.
Uridine => UMP. ITP + Uridine <=> IDP + UMP (R00970). Catalysed by uridine kinase: udk.
Uridine => Uracil. Uridine + H2O <=> Uracil + D-Ribose (R01080, EC 3.2.2.3, 3.2.2.8). Catalysed by pyrimidine-specific ribonucleoside hydrolase: rihA (SHEWBE_2057).
Uridine <=> Uracil. Uridine + Orthophosphate <=> Uracil + alpha-D-Ribose 1-phosphate (R01876, EC 2.4.2.2, 2.4.2.3). Catalysed by uridine phosphorylase: udp (SHEWBE_0034); purine/pyrimidine-nucleoside phosphorylase: yaiE (SHEWBE_1038).
Uridine => UMP. dGTP + Uridine <=> dGDP + UMP (R01880). Catalysed by uridine kinase: udk.
Uridine => UMP. dTTP + Uridine <=> dTDP + UMP (R02097). Catalysed by uridine kinase: udk.
Uridine => UMP. dCTP + Uridine <=> dCDP + UMP (R02327). Catalysed by uridine kinase: udk.
Uridine => UMP. dUTP + Uridine <=> dUDP + UMP (R02332). Catalysed by uridine kinase: udk.
dUMP => dUDP. ATP + dUMP <=> ADP + dUDP (R02098, EC 2.7.4.9). Catalysed by dTMP kinase: tmk.
dUMP => Deoxyuridine. dUMP + H2O <=> Deoxyuridine + Orthophosphate (R02102, EC 3.1.3.5, 3.1.3.89, 3.1.3.-). Catalysed by 5'-nucleotidase: SHEWBE_3659; 5'/3'-nucleotidase: surE; 5'-deoxynucleotidase: SHEWBE_2828; pyrimidine 5'-nucleotidase: yjjG; 5'-nucleotidase / UDP-sugar diphosphatase: ushA.
Deoxyuridine => dUMP. ATP + Deoxyuridine <=> ADP + dUMP (R02099, EC 2.7.1.21). Catalysed by thymidine kinase: tdk (SHEWBE_1972).
Deoxyuridine <=> Uracil. Deoxyuridine + Orthophosphate <=> Uracil + 2-Deoxy-D-ribose 1-phosphate (R02484, EC 2.4.2.3, 2.4.2.4). Catalysed by uridine phosphorylase: udp; thymidine phosphorylase: deoA (SHEWBE_3918).
dTMP => Thymidine. dTMP + H2O <=> Thymidine + Orthophosphate (R01569, EC 3.1.3.5, 3.1.3.89, 3.1.3.-). Catalysed by 5'-nucleotidase: SHEWBE_3659; 5'/3'-nucleotidase: surE; 5'-deoxynucleotidase: SHEWBE_2828; pyrimidine 5'-nucleotidase: yjjG; 5'-nucleotidase / UDP-sugar diphosphatase: ushA.
Thymidine => dTMP. ATP + Thymidine <=> ADP + dTMP (R01567, EC 2.7.1.21). Catalysed by thymidine kinase: tdk.
dTMP => Thymine. dTMP + H2O <=> Thymine + 2-Deoxy-D-ribose 1-phosphate (R12956, EC 3.2.2.10). Catalysed by pyrimidine/purine-5'-nucleotide nucleosidase: ygdH.
Thymidine <=> Thymine + 2-Deoxy-D-ribose 1-phosphate. Thymidine + Orthophosphate <=> Thymine + 2-Deoxy-D-ribose 1-phosphate (R01570, EC 2.4.2.2, 2.4.2.4). Catalysed by thymidine phosphorylase: deoA; purine/pyrimidine-nucleoside phosphorylase: yaiE.
dTTP => dTMP. dTTP + H2O <=> dTMP + Diphosphate (R11323, EC 3.6.1.9, 3.6.1.-). Catalysed by nucleoside triphosphate diphosphatase: SHEWBE_3841; nucleoside triphosphate pyrophosphatase: yhdE (SHEWBE_0954).
UTP => UMP. UTP + H2O <=> UMP + Diphosphate (R00662, EC 3.6.1.9, 3.6.1.-). Catalysed by nucleoside triphosphate diphosphatase: SHEWBE_3841; nucleoside triphosphate pyrophosphatase: yhdE; UTP pyrophosphatase: ygjP (SHEWBE_2177).
UTP => dUTP. UTP + Formate <=> dUTP + CO2 + H2O (R11635, EC 1.1.98.6). Catalysed by ribonucleoside-triphosphate reductase (formate): nrdD (SHEWBE_2187).
CTP => CMP. CTP + H2O <=> CMP + Diphosphate (R00515, EC 3.6.1.9, 3.6.1.-). Catalysed by nucleoside triphosphate diphosphatase: SHEWBE_3841; nucleoside triphosphate pyrophosphatase: yhdE.
CMP => Cytosine. CMP + H2O <=> Cytosine + D-Ribose 5-phosphate (R00510, EC 3.2.2.10). Catalysed by pyrimidine/purine-5'-nucleotide nucleosidase: ygdH.
Cytosine => Uracil. Cytosine + H2O <=> Uracil + Ammonia (R00974, EC 3.5.4.1). Catalysed by cytosine/creatinine deaminase: codA (SHEWBE_2490).
Cytosine <=> Cytidine. Cytidine + Orthophosphate <=> Cytosine + alpha-D-Ribose 1-phosphate (R02296, EC 2.4.2.2). Catalysed by purine/pyrimidine-nucleoside phosphorylase: yaiE.
Cytidine => CMP. ATP + Cytidine <=> ADP + CMP (R00513, EC 2.7.1.48). Catalysed by uridine kinase: udk.
CMP => Cytidine. CMP + H2O <=> Cytidine + Orthophosphate (R00511, EC 3.1.3.5, 3.1.3.-). Catalysed by 5'-nucleotidase: SHEWBE_3659; 5'/3'-nucleotidase: surE; pyrimidine 5'-nucleotidase: yjjG; 5'-nucleotidase / UDP-sugar diphosphatase: ushA.
Cytidine => CMP. UTP + Cytidine <=> UDP + CMP (R00516). Catalysed by uridine kinase: udk.
CMP <=> CDP. ATP + CMP <=> ADP + CDP (R00512, EC 2.7.4.25). Catalysed by CMP/dCMP kinase: cmk (SHEWBE_2785).
dCMP => dUMP. dCMP + H2O <=> dUMP + Ammonia (R01663, EC 3.5.4.12). Catalysed by dCMP deaminase: SHEWBE_1334.
dCMP => Deoxycytidine. dCMP + H2O <=> Deoxycytidine + Orthophosphate (R01664, EC 3.1.3.5, 3.1.3.89, 3.1.3.-). Catalysed by 5'-nucleotidase: SHEWBE_3659; 5'/3'-nucleotidase: surE; 5'-deoxynucleotidase: SHEWBE_2828; pyrimidine 5'-nucleotidase: yjjG; 5'-nucleotidase / UDP-sugar diphosphatase: ushA.
dCMP <=> dCDP. ATP + dCMP <=> ADP + dCDP (R01665, EC 2.7.4.25). Catalysed by CMP/dCMP kinase: cmk.
2'-Deoxy-5-hydroxymethylcytidine-5'-diphosphate => 2'-Deoxy-5-hydroxymethylcytidine-5'-triphosphate. 2'-Deoxy-5-hydroxymethylcytidine-5'-diphosphate + ATP <=> 2'-Deoxy-5-hydroxymethylcytidine-5'-triphosphate + ADP (R00139, EC 2.7.4.6). Catalysed by nucleoside-diphosphate kinase: ndk.
Deoxycytidine => Deoxyuridine. Deoxycytidine + H2O <=> Deoxyuridine + Ammonia (R02485, EC 3.5.4.5). Catalysed by cytidine deaminase: cdd (SHEWBE_3014).
Cytidine => CMP. GTP + Cytidine <=> GDP + CMP (R00517, EC 2.7.1.48). Catalysed by uridine kinase: udk.
Cytidine => CMP. dATP + Cytidine <=> dADP + CMP (R01548). Catalysed by uridine kinase: udk.
Cytidine => Uridine. Cytidine + H2O <=> Uridine + Ammonia (R01878, EC 3.5.4.5). Catalysed by cytidine deaminase: cdd.
Cytidine => CMP. dGTP + Cytidine <=> dGDP + CMP (R02091). Catalysed by uridine kinase: udk.
Cytidine => Cytosine. Cytidine + H2O <=> Cytosine + D-Ribose (R02137, EC 3.2.2.8). Catalysed by pyrimidine-specific ribonucleoside hydrolase: rihA.
Cytidine => CMP. dCTP + Cytidine <=> dCDP + CMP (R02371). Catalysed by uridine kinase: udk.
Cytidine => CMP. dUTP + Cytidine <=> dUDP + CMP (R02372). Catalysed by uridine kinase: udk.
CTP => dCTP. CTP + Formate <=> dCTP + CO2 + H2O (R11636, EC 1.1.98.6). Catalysed by ribonucleoside-triphosphate reductase (formate): nrdD.
5-Methylcytosine => Thymine. 5-Methylcytosine + H2O <=> Thymine + Ammonia (R01411, EC 3.5.4.1). Catalysed by cytosine/creatinine deaminase: codA.
Pseudouridine => Pseudouridine 5'-phosphate. ATP + Pseudouridine <=> ADP + Pseudouridine 5'-phosphate (R03315, EC 2.7.1.83). Catalysed by pseudouridine kinase: yeiI (SHEWBE_2733).
2',3'-Cyclic UMP => 3'-UMP. 2',3'-Cyclic UMP + H2O <=> 3'-UMP (R03538, EC 3.1.4.16). Catalysed by 2',3'-cyclic-nucleotide 2'-phosphodiesterase / 3'-nucleotidase: cpdB (SHEWBE_3091).
3'-UMP => Uridine. 3'-UMP + H2O <=> Uridine + Orthophosphate (R01877, EC 3.1.3.6). Catalysed by 2',3'-cyclic-nucleotide 2'-phosphodiesterase / 3'-nucleotidase: cpdB; 5'/3'-nucleotidase: surE.
2',3'-Cyclic CMP => 3'-CMP. 2',3'-Cyclic CMP + H2O <=> 3'-CMP (R03929, EC 3.1.4.16). Catalysed by 2',3'-cyclic-nucleotide 2'-phosphodiesterase / 3'-nucleotidase: cpdB.
3'-CMP => Cytidine. 3'-CMP + H2O <=> Cytidine + Orthophosphate (R02370, EC 3.1.3.6). Catalysed by 2',3'-cyclic-nucleotide 2'-phosphodiesterase / 3'-nucleotidase: cpdB; 5'/3'-nucleotidase: surE.

## Compounds on the reference map, across all species
UDP; DNA; RNA; CMP; CTP; L-Glutamine; UTP; Urea; beta-Alanine; UMP; Uracil; CDP; 5-Phospho-alpha-D-ribose 1-diphosphate; Carbamoyl phosphate; Thymine; Thymidine; 3-Oxopropanoate; dCMP; Orotate; Uridine; (S)-Dihydroorotate; dTDP; dTMP; dUMP; Cytosine; Malonate; 5,6-Dihydrouracil; N-Carbamoyl-L-aspartate; dCTP; dTTP; dUTP; Cytidine; Deoxyuridine; 2-Deoxy-D-ribose 1-phosphate; dCDP; Barbiturate; Deoxycytidine; 3',5'-Cyclic CMP; 3-Hydroxypropanoate; Orotidine 5'-phosphate; Pseudouridine 5'-phosphate; (R)-3-Amino-2-methylpropanoate; dUDP; 3'-UMP; Carbamate; Pseudouridine; Methylmalonate; 2',3'-Cyclic CMP; 2',3'-Cyclic UMP; 5-Methylcytosine; 3-Ureidopropionate; 5-Hydroxymethyldeoxycytidylate; 5-Methylbarbiturate; 3'-CMP; P1,P4-Bis(5'-uridyl) tetraphosphate; 2'-Deoxy-5-hydroxymethylcytidine-5'-diphosphate; 2'-Deoxy-5-hydroxymethylcytidine-5'-triphosphate; 3-Oxo-3-ureidopropanoate; (Z)-3-Ureidoacrylate peracid; (Z)-3-Peroxyaminoacrylate; Aminoacrylate; Ureidoacrylate; 3-Oxo-3-ureidoisobutyrate; (R)-5,6-Dihydrothymine; (R)-3-Ureidoisobutyrate; 3',5'-Cyclic UMP

## Modules complete in this genome
De novo pyrimidine biosynthesis, glutamine (+ PRPP) => UMP (M00051)
Pyrimidine ribonucleotide biosynthesis, UMP => UDP/UTP,CDP/CTP (M00052)
Deoxyribonucleotide biosynthesis, ADP/GDP/CDP/UDP => dATP/dGTP/dCTP/dUTP (M00053)
Pyrimidine deoxyribonucleotide biosynthesis, UDP => dTTP (M00938)

## Related pathways
Pentose phosphate pathway; Arginine biosynthesis; Alanine, aspartate and glutamate metabolism; Valine, leucine and isoleucine degradation; beta-Alanine metabolism
